Organism: Desulfobulbus propionicus DSM 2032. Proteins placed by automatic annotation (unreviewed entries).

Sub-pathway: 5-phospho-alpha-D-ribose 1-diphosphate from D-ribose 5-phosphate (route I)
Step 1 of 1: ribose-phosphate diphosphokinase (EC 2.7.6.1). Genes: prs (Despr_2483, A0A7U3YNH4)
  D-ribose 5-phosphate + ATP = 5-phospho-alpha-D-ribose 1-diphosphate + AMP + H(+) [RHEA:15609]

Pathway: 5-phospho-alpha-D-ribose 1-diphosphate biosynthesis (metabolic intermediate biosynthesis) in Desulfobulbus propionicus DSM 2032.
